Fatty acid beta-oxidation in Hesseltinella vesiculosa

Class: Lipid metabolism. Proteins placed by automatic annotation (unreviewed entries).

Member: enoyl-CoA hydratase 2 (EC 4.2.1.119); (3R)-hydroxyacyl-CoA dehydrogenase (EC 1.1.1.n12). Genes: DM01DRAFT_1337507 (A0A1X2GCZ7)
  a (3R)-3-hydroxyacyl-CoA = a (2E)-enoyl-CoA + H2O [RHEA:26526]
  a (3R)-3-hydroxyacyl-CoA + NAD(+) = a 3-oxoacyl-CoA + NADH + H(+) [RHEA:32711]
Other members. Genes: DM01DRAFT_1331881 (A0A1X2GWQ0)
